Inositol phosphate metabolism - Acuticoccus sp. I52.16.1
KEGG pathway acut00562
Organism: Acuticoccus sp. I52.16.1 (Prokaryotes > Bacteria > Alphaproteobacteria > Acuticoccus)
The steps and any description are KEGG's general ones. This genome's genes are matched to them by orthology.
Class: Metabolism > Carbohydrate metabolism

[Reactions]
  1D-myo-Inositol 3-phosphate => myo-Inositol. 1D-myo-Inositol 3-phosphate + H2O <=> myo-Inositol + Orthophosphate (R01187, EC 3.1.3.25). Catalysed by myo-inositol-1(or 4)-monophosphatase: MRB58_08710, MRB58_18160.
  Inositol 1-phosphate => myo-Inositol. Inositol 1-phosphate + H2O <=> myo-Inositol + Orthophosphate (R01185, EC 3.1.3.25). Catalysed by myo-inositol-1(or 4)-monophosphatase: MRB58_08710, MRB58_18160.
  3-Oxopropanoate => Acetyl-CoA. 3-Oxopropanoate + CoA + NAD+ <=> Acetyl-CoA + CO2 + NADH + H+ (R00705, EC 1.2.1.18, 1.2.1.27). Catalysed by malonate-semialdehyde dehydrogenase (acetylating) / methylmalonate-semialdehyde dehydrogenase: MRB58_16680, MRB58_18285.
  3-Oxopropanoate => Acetyl-CoA. 3-Oxopropanoate + CoA + NADP+ <=> Acetyl-CoA + CO2 + NADPH + H+ (R00706, EC 1.2.1.18). Catalysed by malonate-semialdehyde dehydrogenase (acetylating) / methylmalonate-semialdehyde dehydrogenase: MRB58_16680, MRB58_18285.
  Glycerone phosphate => D-Glyceraldehyde 3-phosphate. D-Glyceraldehyde 3-phosphate <=> Glycerone phosphate (R01015, EC 5.3.1.1). Catalysed by triosephosphate isomerase (TIM): tpiA (MRB58_15525).
  myo-Inositol 4-phosphate => myo-Inositol. myo-Inositol 4-phosphate + H2O <=> myo-Inositol + Orthophosphate (R01186, EC 3.1.3.25). Catalysed by myo-inositol-1(or 4)-monophosphatase: MRB58_08710, MRB58_18160.
